Organism: Microbacterium aurantiacum. Proteins placed by automatic annotation (unreviewed entries).

Sub-pathway: 5-phospho-alpha-D-ribose 1-diphosphate from D-ribose 5-phosphate (route I)
Step 1 of 1: ribose-phosphate diphosphokinase (EC 2.7.6.1). Genes: prs (XI38_12975, A0A0M9VKM4)
  D-ribose 5-phosphate + ATP = 5-phospho-alpha-D-ribose 1-diphosphate + AMP + H(+) [RHEA:15609]

Pathway: 5-phospho-alpha-D-ribose 1-diphosphate biosynthesis (metabolic intermediate biosynthesis) in Microbacterium aurantiacum.
